A KEGG organism pathway
Organism: Vibrio syngnathi (Prokaryotes > Bacteria > other Gammaproteobacteria > Vibrio)
The steps and any description are KEGG's general ones. This genome's genes are matched to them by orthology.

Interactions and regulation (reference wiring, genes placed by orthology):
Orthophosphate is linked to phoR (relation type not given).
phoR activates phoB_2 by phosphorylation.
phoB_2 induces expression of phoB_1.
Nitrate/Nitrite is linked to narX (relation type not given).
narX activates narL and nreC_2 by phosphorylation.
nreC_2 represses expression of frdA, frdB, frdC and frdD.
Potassium cation is linked to envZ_3 (relation type not given).
envZ_3 activates ompR_3 by phosphorylation.
D-Glucose 6-phosphate is linked to uhpC (relation type not given).
uhpC activates nreB_2.
nreB_2 activates uhpA by phosphorylation.
uhpA induces expression of uhpT.
rstB_1 activates ompR_4 by phosphorylation.
cpxA_1 activates phoP_1/yycF_1/yycF_2 by phosphorylation.
phoP_1/yycF_1/yycF_2 induces expression of K08M4_25410 [degP].
csrA induces expression of barA_1.
barA_1 activates uvrY by phosphorylation.
Trimethylamine N-oxide is linked to torS (relation type not given).
torS activates torR by phosphorylation.
torR induces expression of torC, K08M4_18820 [torA] and torD.
Ubiquinone/Menaquinone/2-Demethylmenaquinone inhibits arcB.
arcB activates arcA_3 by phosphorylation.
glnD activates glnB_2.
glnB_2 activates glnL.
glnL activates glnG by phosphorylation.
glnG induces expression of glnA.
Nitrogen is linked to glnL (relation type not given).
Succinate/(S)-Malate/L-Aspartate is linked to dctB_2/dctB_3/pgtB (relation type not given).
dctB_2/dctB_3/pgtB activates dctD_1/dctD_3 by phosphorylation.
rpoN induces expression of fimA.
The complex of cheA + K08M4_34310 [aer] group (K08M4_34310 [aer], K08M4_04060 [mcp], K08M4_09300 [mcp], K08M4_10610 [mcp], K08M4_11550 [mcp], K08M4_12840 [mcp], K08M4_13800 [mcp], K08M4_14660 [mcp], K08M4_14920 [mcp], K08M4_15910 [mcp], K08M4_17070 [mcp], K08M4_17940 [mcp], K08M4_18610 [mcp], K08M4_19880 [mcp], K08M4_24000 [mcp], K08M4_25520 [mcp], K08M4_27280 [mcp], K08M4_31860 [mcp], K08M4_31980 [mcp], K08M4_32720 [mcp], K08M4_35710 [mcp], K08M4_36800 [mcp], K08M4_37750 [mcp], K08M4_39490 [mcp], K08M4_41430 [mcp], K08M4_41750 [mcp], K08M4_41770 [mcp], K08M4_41840 [mcp], K08M4_42050 [mcp]) + cheW/K08M4_08510 [cheW] activates cheY_1/hupR1_1, cheB1 and cheV_1/cheV_2/cheV_3 by phosphorylation.
cheB1 inhibits K08M4_34310 [aer] group by demethylation.
cheR2 activates K08M4_34310 [aer] group by methylation.
CAI-1 is linked to cqsS (relation type not given).
cqsS activates luxU by phosphorylation.
luxU activates luxO_1 by phosphorylation.
AI-2 is linked to luxP (relation type not given).
The complex of luxQ_4 + luxP activates luxU by phosphorylation.
N-(3-(S)-Hydroxybutyryl)homoserine lactone is linked to luxN (relation type not given).
luxN activates luxU by phosphorylation.
ntrC induces expression of zraS_1.
zraS_1 activates zraR_1 by phosphorylation.
rpoN induces expression of zraS_1.
Pyruvate activates yehU_1.
yehU_1 activates yehT by phosphorylation.
K08M4_08010 [flgM] inhibits fliA.

Genes:
phoR (K08M4_24130): Phosphate regulon sensor protein PhoR [K07636; EC 2.7.13.3]
phoB_2 (K08M4_24140): Phosphate regulon transcriptional regulatory protein PhoB [K07657]
phoB_1 (K08M4_09250): Alkaline phosphatase 3 precursor [K01077; EC 3.1.3.1]
pstS (K08M4_24120): Phosphate-binding protein PstS precursor [K02040]
pstS1_1 (K08M4_31870): Phosphate-binding protein PstS 1 precursor [K02040]
pstS1_2 (K08M4_40420): Phosphate-binding protein PstS 1 precursor [K02040]
K08M4_42270: putative DMT superfamily transporter inner membrane protein [K07790]
envZ_3 (K08M4_28240): Osmolarity sensor protein EnvZ [K07638; EC 2.7.13.3]
ompR_3 (K08M4_28250): Transcriptional regulatory protein OmpR [K07659]
cpxA_1 (K08M4_02060): Sensor protein CpxA [K07640; EC 2.7.13.3]
phoP_1 (K08M4_02070): Alkaline phosphatase synthesis transcriptional regulatory protein PhoP [K07662]
yycF_1 (K08M4_35920): Transcriptional regulatory protein YycF [K07662]
yycF_2 (K08M4_36340): Transcriptional regulatory protein YycF [K07662]
rstB_1 (K08M4_30290): Sensor protein RstB [K07639; EC 2.7.13.3]
ompR_4 (K08M4_30300): Transcriptional regulatory protein OmpR [K07661]
K08M4_25410: RIP metalloprotease RseP [K04771; EC 3.4.21.107]
K08M4_34810: Outer membrane efflux protein [K07796]
cusB (K08M4_34820): Cation efflux system protein CusB precursor [K07798]
cusA (K08M4_34830): Cation efflux system protein CusA [K07787]
flaB_1 (K08M4_08160): Flagellin B [K02406]
flaD_1 (K08M4_08180): Flagellin D [K02406]
flaB_2 (K08M4_08190): Flagellin B [K02406]
flaD_2 (K08M4_21920): Flagellin D [K02406]
flaD_3 (K08M4_21930): Flagellin D [K02406]
fliA (K08M4_08450): RNA polymerase sigma factor FliA [K02405]
pomA (K08M4_07060): Chemotaxis protein PomA [K02556]
torS (K08M4_39140): Sensor protein TorS [K07647; EC 2.7.13.3]
torR (K08M4_10900): TorCAD operon transcriptional regulatory protein TorR [K07772]
torC (K08M4_18830): Cytochrome c-type protein TorC [K03532]
K08M4_18820: dimethyl sulfoxide reductase subunit A [K07811; EC 1.7.2.3]
torD (K08M4_10890): Chaperone protein TorD [K03533]
arcB (K08M4_24940): Aerobic respiration control sensor protein ArcB [K07648; EC 2.7.13.3]
arcA_3 (K08M4_24920): Aerobic respiration control protein ArcA [K07773]
K08M4_16140: Tripartite tricarboxylate transporter TctA family protein [K07793]
K08M4_16130: Tripartite tricarboxylate transporter TctB family protein [K07794]
K08M4_16120: Tripartite tricarboxylate transporter family receptor [K07795]
ctaA (K08M4_33430): Heme A synthase [K02259; EC 1.17.99.9]
dnaA (K08M4_00010): Chromosomal replication initiator protein DnaA [K02313]
dcuA (K08M4_02010): Anaerobic C4-dicarboxylate transporter DcuA [K07792]
dcuB (K08M4_42140): Anaerobic C4-dicarboxylate transporter DcuB [K07792]
maeA (K08M4_11950): NAD-dependent malic enzyme [K00027; EC 1.1.1.38]
yehU_1 (K08M4_24490): Sensor histidine kinase YehU [K27882; EC 2.7.13.3]
yehT (K08M4_24500): Transcriptional regulatory protein YehT [K27883]
yhjX_1 (K08M4_39090): putative MFS-type transporter YhjX [K08177]
nreC_2 (K08M4_17970): Oxygen regulatory protein NreC [K07684]
narX (K08M4_35510): Nitrate/nitrite sensor protein NarX [K07674; EC 2.7.13.3]
narL (K08M4_35520): Nitrate/nitrite response regulator protein NarL [K07685]
frdA (K08M4_27310): Fumarate reductase flavoprotein subunit [K00244; EC 1.3.5.1]
frdB (K08M4_27320): Fumarate reductase iron-sulfur subunit [K00245; EC 1.3.5.1]
frdC (K08M4_27330): Fumarate reductase subunit C [K00246]
frdD (K08M4_27340): Fumarate reductase subunit D [K00247]
uhpC (K08M4_42600): Regulatory protein UhpC [K07783]
nreB_2 (K08M4_42610): Oxygen sensor histidine kinase NreB [K07675; EC 2.7.13.3]
uhpA (K08M4_42620): Transcriptional regulatory protein UhpA [K07686]
uhpT (K08M4_42630): Hexose phosphate transport protein [K07784]
barA_1 (K08M4_04900): Signal transduction histidine-protein kinase BarA [K07678; EC 2.7.13.3]
uvrY (K08M4_18410): Response regulator UvrY [K07689]
csrA (K08M4_05220): Carbon storage regulator [K03563]
K08M4_06530: hypothetical protein [K07346]
K08M4_35620: hypothetical protein [K07346]
K08M4_35630: hypothetical protein [K07346]
K08M4_06520: Fimbrial Usher protein [K07347]
caf1A (K08M4_35610): F1 capsule-anchoring protein precursor [K07347]
K08M4_06630: hypothetical protein [K02651]
K08M4_34380: Flp/Fap pilin component [K02651]
K08M4_06660: SAF domain protein [K02279]
K08M4_34390: hypothetical protein [K02279]
K08M4_06670: type II secretory pathway protein [K02280]
K08M4_34400: type II secretory pathway protein [K02280]
K08M4_06720: protein involved in partition [K02282]
K08M4_34420: CobQ/CobB/MinD/ParA nucleotide binding domain protein [K02282]
K08M4_06730: P-type DNA transfer ATPase VirB11 [K02283; EC 7.4.2.8]
K08M4_34430: P-type DNA transfer ATPase VirB11 [K02283; EC 7.4.2.8]
K08M4_06740: Bacterial type II secretion system protein F domain protein [K12510]
K08M4_34440: Bacterial type II secretion system protein F domain protein [K12510]
K08M4_06750: Bacterial type II secretion system protein F domain protein [K12511]
K08M4_34450: Bacterial type II secretion system protein F domain protein [K12511]
glnD (K08M4_22550): Bifunctional uridylyltransferase/uridylyl-removing enzyme [K00990; EC 2.7.7.59]
glnB_2 (K08M4_22340): Nitrogen regulatory protein P-II [K04751]
glnL (K08M4_28580): Nitrogen regulation protein NR(II) [K07708; EC 2.7.13.3]
glnG (K08M4_28590): Nitrogen regulation protein NR(I) [K07712]
glnA (K08M4_28560): Glutamine synthetase [K01915; EC 6.3.1.2]
dctB_2 (K08M4_20900): C4-dicarboxylate transport sensor protein DctB [K10125; EC 2.7.13.3]
dctB_3 (K08M4_30220): C4-dicarboxylate transport sensor protein DctB [K10125; EC 2.7.13.3]
pgtB (K08M4_41660): Phosphoglycerate transport system sensor protein PgtB [K10125; EC 2.7.13.3]
dctD_1 (K08M4_20910): C4-dicarboxylate transport transcriptional regulatory protein DctD [K10126]
dctD_3 (K08M4_41650): C4-dicarboxylate transport transcriptional regulatory protein DctD [K10126]
rpoN (K08M4_03550): RNA polymerase sigma-54 factor [K03092]
fimA (K08M4_05550): Fimbrial protein precursor [K02650]
cheR2 (K08M4_08040): Chemotaxis protein methyltransferase Cher2 [K00575; EC 2.1.1.80]
K08M4_04060: chemotaxis protein [K03406]
K08M4_09300: chemotaxis protein [K03406]
K08M4_10610: chemotaxis protein [K03406]
K08M4_11550: chemotaxis protein [K03406]
K08M4_12840: chemotaxis protein [K03406]
K08M4_13800: chemotaxis protein [K03406]
K08M4_14660: chemotaxis protein [K03406]
K08M4_14920: chemotaxis protein [K03406]
K08M4_15910: chemotaxis protein [K03406]
K08M4_17070: chemotaxis protein [K03406]
K08M4_17940: chemotaxis protein [K03406]
K08M4_18610: chemotaxis protein [K03406]
K08M4_19880: chemotaxis protein [K03406]
K08M4_24000: chemotaxis protein [K03406]
K08M4_25520: chemotaxis protein [K03406]
K08M4_27280: chemotaxis protein [K03406]
K08M4_31860: chemotaxis protein [K03406]
K08M4_31980: chemotaxis protein [K03406]
K08M4_32720: chemotaxis protein [K03406]
K08M4_35710: chemotaxis protein [K03406]
K08M4_36800: chemotaxis protein [K03406]
K08M4_37750: chemotaxis protein [K03406]
K08M4_39490: chemotaxis protein [K03406]
K08M4_41430: chemotaxis protein [K03406]
K08M4_41750: chemotaxis protein [K03406]
K08M4_41770: chemotaxis protein [K03406]
K08M4_41840: chemotaxis protein [K03406]
K08M4_42050: chemotaxis protein [K03406]
K08M4_34310: chemotaxis protein [K03776]
K08M4_08510: CheW-like domain protein [K03408]
cheW (K08M4_08520): Chemotaxis protein CheW [K03408]
cheA (K08M4_08480): Chemotaxis protein CheA [K03407; EC 2.7.13.3]
cheY_1 (K08M4_08460): Chemotaxis protein CheY [K03413]
hupR1_1 (K08M4_12620): Hydrogenase transcriptional regulatory protein hupR1 [K03413]
cheB1 (K08M4_08490): Chemotaxis response regulator protein-glutamate methylesterase of group 1 operon [K03412; EC 3.1.1.61, 3.5.1.44]
cheV_1 (K08M4_08030): Chemotaxis protein CheV [K03415]
cheV_2 (K08M4_10390): Chemotaxis protein CheV [K03415]
cheV_3 (K08M4_32690): Chemotaxis protein CheV [K03415]
luxP (K08M4_33270): Autoinducer 2-binding periplasmic protein LuxP precursor [K10910]
luxQ_4 (K08M4_33280): Autoinducer 2 sensor kinase/phosphatase LuxQ [K10909; EC 2.7.13.3, 3.1.3.-]
cqsS (K08M4_12890): CAI-1 autoinducer sensor kinase/phosphatase CqsS [K10916; EC 2.7.13.3, 3.1.3.-]
luxN (K08M4_32360): Autoinducer 1 sensor kinase/phosphatase LuxN [K15850; EC 2.7.13.3, 3.1.3.-]
luxU (K08M4_09790): Phosphorelay protein LuxU [K10911]
luxO_1 (K08M4_09780): Luminescence regulatory protein LuxO [K10912]
luxR (K08M4_05620): HTH-type transcriptional regulator LuxR [K10913]
K08M4_18010: Monocarboxylate 2-oxoacid-binding periplasmic protein precursor [K11688]
dctP (K08M4_20950): C4-dicarboxylate-binding periplasmic protein precursor [K11688]
K08M4_33740: Lactate-binding periplasmic protein precursor [K11688]
K08M4_18000: 2,3-diketo-L-gulonate TRAP transporter small permease protein YiaM [K11689]
yiaM_1 (K08M4_20940): 2,3-diketo-L-gulonate TRAP transporter small permease protein YiaM [K11689]
yiaM_2 (K08M4_33750): 2,3-diketo-L-gulonate TRAP transporter small permease protein YiaM [K11689]
siaT_1 (K08M4_17990): Sialic acid TRAP transporter permease protein SiaT [K11690]
siaT_2 (K08M4_20930): Sialic acid TRAP transporter permease protein SiaT [K11690]
siaT_3 (K08M4_33760): Sialic acid TRAP transporter permease protein SiaT [K11690]
ntrC (K08M4_08240): Nitrogen assimilation regulatory protein [K10941]
zraS_1 (K08M4_08250): Sensor protein ZraS [K10942; EC 2.7.13.3]
zraR_1 (K08M4_08260): Transcriptional regulatory protein ZraR [K10943]
crp (K08M4_02620): cAMP-activated global transcriptional regulator CRP [K10914]
glsA2 (K08M4_04180): Glutaminase 2 [K01425; EC 3.5.1.2]
petA (K08M4_25360): Ubiquinol-cytochrome c reductase iron-sulfur subunit [K00411; EC 7.1.1.8]
petB (K08M4_25350): Cytochrome b [K00412]
fbcH (K08M4_25340): Cytochrome b/c1 [K00413]
K08M4_15380: hypothetical protein [K00404; EC 7.1.1.9]
K08M4_38610: hypothetical protein [K00404; EC 7.1.1.9]
K08M4_15370: Cytochrome C oxidase, mono-heme subunit/FixO [K00405]
K08M4_38620: Cytochrome C oxidase, mono-heme subunit/FixO [K00405]
K08M4_15360: Cbb3-type cytochrome oxidase component FixQ [K00407]
ccoP2 (K08M4_15350): Cbb3-type cytochrome c oxidase subunit CcoP2 [K00406]
cydA (K08M4_11080): Cytochrome bd-I ubiquinol oxidase subunit 1 [K00425; EC 7.1.1.7]
cydB (K08M4_11090): Cytochrome bd-I ubiquinol oxidase subunit 2 [K00426; EC 7.1.1.7]
cydX (K08M4_11100): Cytochrome bd-I ubiquinol oxidase subunit X [K00424; EC 7.1.1.7]
hlyB_1 (K08M4_31030): Alpha-hemolysin translocation ATP-binding protein HlyB [K12530]
hlyD_1 (K08M4_31020): Hemolysin secretion protein D, chromosomal [K12532]
apxIB_2 (K08M4_31010): Toxin RTX-I translocation ATP-binding protein [K12531]
K08M4_16240: Outer membrane efflux protein [K12340]
tolC_1 (K08M4_25490): Outer membrane protein TolC precursor [K12340]
tolC_2 (K08M4_34020): Outer membrane protein TolC precursor [K12340]
tolC_3 (K08M4_38280): Outer membrane protein TolC precursor [K12340]
yfkJ (K08M4_10120): Low molecular weight protein-tyrosine-phosphatase YfkJ [K25307; EC 3.1.3.48]
K08M4_08010: Anti-sigma-28 factor, FlgM [K02398]

This pathway is Two-component system - Vibrio syngnathi.
KEGG pathway vsy02020
Class: Environmental Information Processing > Signal transduction
